Organism: Natronosalvus vescus CGA3, genome GCF_023973145.1 (Euryarchaeota); 10 of 16 orthologous groups of one pathway present.

- GltA, Citrate synthase (COG0372; EC 2.3.3.16): NGM68_RS10645 (WP_252698107.1, 382 aa)
- AcnA, Aconitase A (COG1048; EC 4.2.1.3): NGM68_RS00885 (WP_252699779.1, 655 aa), NGM68_RS07950 (WP_252701113.1, 911 aa)
- Icd, Isocitrate dehydrogenase (COG0538; EC 1.1.1.42): NGM68_RS01675 (WP_252699928.1, 420 aa)
- LeuB, Isocitrate dehydrogenase (COG0473; EC 1.1.1.42): NGM68_RS03715 (WP_252700305.1, 325 aa), NGM68_RS15850 (WP_252699199.1, 327 aa)
- SucD, Succinyl-CoA synthetase, alpha subunit (COG0074; EC 6.2.1.5): NGM68_RS14675 (WP_252698984.1, 289 aa)
- SucC, Succinyl-CoA synthetase, beta subunit (COG0045; EC 6.2.1.5): NGM68_RS14670 (WP_252698983.1, 382 aa)
- SdhA, Succinate dehydrogenase, flavoprotein subunit (COG1053; EC 1.3.5.1): NGM68_RS06115 (WP_252700756.1, 616 aa)
- SdhB/FrdB, Succinate dehydrogenase, Fe-S protein subunit (COG0479; EC 1.3.5.1): NGM68_RS06110 (WP_252700755.1, 298 aa)
- FumC, Fumarase hydratase, class II (COG0114; EC 4.2.1.2): NGM68_RS07545 (WP_252701036.1, 468 aa)
- Mdh, Malate dehydrogenase (COG0039; EC 1.1.1.37): NGM68_RS04300 (WP_252700415.1, 304 aa)
Not found in this genome: AcnB (COG1049), IcdM (COG2838), SucA (COG0567), TtdA (COG1951), FumA (COG1838), AllD (COG2055)

Pathway or system: TCA cycle.
